phaeogem Fistulifera solaris: reductive TCA cycle II
Organism: Fistulifera solaris
6 reactions and 32 genes.

1. fumarate hydratase, class I (FUMHYDR-RXN)
   (S)-malate ⇌ fumarate + H2O  (cytosol)
   Genes: (FisN_14Hh278 and FisN_14Lh278) or (FisN_9Hu360 and FisN_9Lh362 and FisN_UnNu106 and FisN_5Hu270) or (FisN_9Hh362) or (FisN_9Hu360 and FisN_9Lh362) or (FisN_4Lh585 and FisN_4Hh585)

2. succinate dehydrogenase (ubiquinone) cytochrome b560 subunit (R601-RXN)
   a menaquinol + fumarate ⇌ succinate + a menaquinone  (cytosol)
   Genes: (FisN_10Lh148 and FisN_10Hh148) or (FisN_11Lh010 and FisN_11Hh010) or (FisN_18Lh084 and FisN_18Hh084) or (FisN_24Hh229 and FisN_24Lh229) or (FisN_15Hh182 and FisN_15Lh182) or (FisN_17Hh111 and FisN_17Lh111)

3. succinyl-CoA synthetase beta subunit (SUCCCOASYN-RXN)
   succinate + CoA + ATP ⇌ succinyl-CoA + ADP + phosphate  (cytosol)
   Genes: (FisN_9Hh080 and FisN_9Lh080) or (FisN_14Hh206 and FisN_14Lh206)

4. malate dehydrogenase (MALATE-DEH-RXN)
   (S)-malate + NAD+ ⇌ oxaloacetate + NADH + H+  (cytosol)
   Genes: (FisN_17Hh116 and FisN_17Lh116) or (FisN_17Hh106 and FisN_17Lh106)

5. citryl-CoA lyase (RXN-7929)
   (3S)-citryl-CoA ⇌ oxaloacetate + acetyl-CoA  (cytosol)
   Genes: FisN_5Lh141

6. pyruvate-ferredoxin/flavodoxin oxidoreductase (PYRUFLAVREDUCT-RXN)
   pyruvate + CoA + 2 an oxidized ferredoxin [iron-sulfur] cluster ⇌ acetyl-CoA + CO2 + 2 a reduced ferredoxin [iron-sulfur] cluster + H+  (cytosol)
   Genes: FisN_11Lh327 and FisN_11Hh327

Genes: FisN_14Hh278, FisN_14Lh278, FisN_9Hu360, FisN_9Lh362, FisN_UnNu106, FisN_5Hu270, FisN_9Hh362, FisN_4Lh585, FisN_4Hh585, FisN_17Hh116, FisN_17Lh116, FisN_17Hh106, FisN_17Lh106, FisN_11Lh327, FisN_11Hh327, FisN_10Lh148, FisN_10Hh148, FisN_11Lh010, FisN_11Hh010, FisN_18Lh084, FisN_18Hh084, FisN_24Hh229, FisN_24Lh229, FisN_15Hh182, FisN_15Lh182, FisN_17Hh111, FisN_17Lh111, FisN_5Lh141, FisN_9Hh080, FisN_9Lh080, FisN_14Hh206, FisN_14Lh206